Organism: Setaria italica

Inferred computationally, by protein orthology, from the curated rice pathway; names of forms and residue numbers follow that pathway's proteins.

Steps, following the curated links (steps without a link are placed after those that make their inputs):

Reaction 1: genistein+dimethylallyl-PP->lupiwighteone+diphosphate
Inputs: genistein + DMAPP
Outputs: lupiwighteone + PPi
Compartment: cytosol
Where:
  DMAPP = prenyl diphosphate
Leads to: step 2, step 3

Reaction 2: genistein+dimethylallyl-PP->isowighteone+diphosphate
Inputs: genistein + DMAPP
Outputs: isowighteone + PPi
Compartment: cytosol
Leads to: step 3

Reaction 3: genistein+dimethylallyl-PP->wighteone+diphosphate
Inputs: genistein + DMAPP
Outputs: wighteone + PPi
Compartment: cytosol

Reaction 4: 2'-hydroxygenistein+dimethylallyl-PP->luteone+diphosphate
Inputs: 2'-hydroxygenistein + DMAPP
Outputs: luteone + PPi
Compartment: cytosol

Reaction 5: 2'-hydroxygenistein+dimethylallyl-PP->phaseoluteone+diphosphate
Inputs: 2'-hydroxygenistein + DMAPP
Outputs: phaseoluteone + PPi
Compartment: cytosol

Pathway: Wighteone and luteone biosynthesis
Plant Reactome R-SIT-1119472; GO: flavonoid phytoalexin biosynthetic process (GO:0009716)

Parent pathway: Secondary metabolism